A KEGG organism pathway
Organism: Eptesicus fuscus (big brown bat) (Eukaryotes > Animals > Mammals > Chiroptera) (part 2 of 2)
Genes are placed on KEGG's reference pathway by orthology. The organism may not use every step.

Genes:
- 103302302: olfactory receptor 5T1-like [K04257]
- 103302303: olfactory receptor 5T2-like [K04257]
- 103302304: olfactory receptor 8K3-like [K04257]
- 103302305: olfactory receptor 8K3-like [K04257]
- 103302306: olfactory receptor 8K3-like [K04257]
- 103302307: olfactory receptor 8K3-like [K04257]
- 103302308: olfactory receptor 8K3-like [K04257]
- 103302310: olfactory receptor 5J2 [K04257]
- 103302311: olfactory receptor 8K5 [K04257]
- 103302312: olfactory receptor 8K1 [K04257]
- 103302314: olfactory receptor 5M9 [K04257]
- 103302315: olfactory receptor 1030-like isoform X1 [K04257]
- 103302316: LOW QUALITY PROTEIN: olfactory receptor 5M8-like [K04257]
- 103302317: olfactory receptor 1020-like [K04257]
- 103302319: olfactory receptor 1013-like [K04257]
- 103302321: olfactory receptor 1009-like [K04257]
- 103302322: olfactory receptor 1002-like [K04257]
- 103302323: olfactory receptor 5G3-like [K04257]
- 103302325: olfactory receptor 5AK2-like [K04257]
- 103302326: olfactory receptor 5AK2-like [K04257]
- 103302331: olfactory receptor 1052-like [K04257]
- 103302332: olfactory receptor 8U9-like [K04257]
- 103302334: olfactory receptor 9I1 [K04257]
- 103302335: olfactory receptor 9Q1 [K04257]
- 103302336: olfactory receptor 1S1-like [K04257]
- 103302337: olfactory receptor 10W1 [K04257]
- 103302340: olfactory receptor 10Q1 [K04257]
- 103302341: olfactory receptor 5B12-like [K04257]
- 103302342: olfactory receptor 5B3-like [K04257]
- 103302488: olfactory receptor 10V1-like [K04257]
- 103302490: olfactory receptor 3A1-like [K04257]
- 103302750: olfactory receptor 10G3 [K04257]
- 103302751: olfactory receptor 10G2 [K04257]
- 103302762: olfactory receptor 5AU1 [K04257]
- 103302767: olfactory receptor 10G2-like [K04257]
- 103302769: olfactory receptor 1509 [K04257]
- 103302803: olfactory receptor 52W1 [K04257]
- 103302805: olfactory receptor 52K1-like [K04257]
- 103302806: olfactory receptor 56A4 [K04257]
- 103302807: olfactory receptor 52E5 [K04257]
- 103302808: olfactory receptor 56A4-like [K04257]
- 103302809: olfactory receptor 56A4 [K04257]
- 103302811: olfactory receptor 56A3 [K04257]
- 103302812: olfactory receptor 52E8 [K04257]
- 103302813: olfactory receptor 52E8-like [K04257]
- 103302814: olfactory receptor 52N2-like [K04257]
- 103302815: olfactory receptor 52N2 [K04257]
- 103302816: olfactory receptor 52N4 [K04257]
- 103302827: olfactory receptor 56B4 [K04257]
- 103302829: olfactory receptor 56B4-like [K04257]
- 103302830: olfactory receptor 56B4-like [K04257]
- 103302831: olfactory receptor 56B4-like [K04257]
- 103302832: olfactory receptor 52L1 [K04257]
- 103302833: olfactory receptor 56A1 [K04257]
- 103302834: olfactory receptor 52E5-like [K04257]
- 103302835: LOW QUALITY PROTEIN: olfactory receptor 56A3-like [K04257]
- 103302836: olfactory receptor 56A4-like [K04257]
- 103302837: LOW QUALITY PROTEIN: olfactory receptor 52E4-like [K04257]
- 103302838: LOW QUALITY PROTEIN: olfactory receptor 52E8-like [K04257]
- 103302840: olfactory receptor 52E4-like [K04257]
- 103302841: olfactory receptor 52N5 [K04257]
- 103302842: putative olfactory receptor 56B2 [K04257]
- 103303150: olfactory receptor 24 [K04257]
- 103303152: olfactory receptor 7G3 [K04257]
- 103303164: olfactory receptor 7G1-like [K04257]
- 103303165: olfactory receptor 7G2-like [K04257]
- 103303167: olfactory receptor 7D4 [K04257]
- 103303168: olfactory receptor 7D2 [K04257]
- 103303433: olfactory receptor 52P1 [K04257]
- 103303434: olfactory receptor 52D1-like [K04257]
- 103303435: olfactory receptor 52H1-like [K04257]
- 103303436: olfactory receptor 52H1-like [K04257]
- 103303443: olfactory receptor 52H1 [K04257]
- 103303445: olfactory receptor 52D1 [K04257]
- 103303446: olfactory receptor 51I2-like [K04257]
- 103303447: olfactory receptor 51I2-like [K04257]
- 103303448: olfactory receptor 51I2 [K04257]
- 103303449: olfactory receptor 51I2-like [K04257]
- 103303450: olfactory receptor 51Q1-like [K04257]
- 103303451: olfactory receptor 51I2-like [K04257]
- 103303452: olfactory receptor 51J1-like [K04257]
- 103303453: olfactory receptor 51L1-like [K04257]
- 103303455: olfactory receptor 51B6 [K04257]
- 103303456: olfactory receptor 51B5 [K04257]
- 103303457: olfactory receptor 51B2-like [K04257]
- 103303458: olfactory receptor 51B4 [K04257]
- 103303463: olfactory receptor 52Z1P [K04257]
- 103303464: olfactory receptor 52P1-like [K04257]
- 103303466: olfactory receptor 52A5-like [K04257]
- 103303467: olfactory receptor 52P1-like [K04257]
- 103303468: olfactory receptor 52P1-like [K04257]
- 103303472: olfactory receptor 52B6 [K04257]
- 103303473: olfactory receptor 52H1-like [K04257]
- 103303474: olfactory receptor 52B2-like [K04257]
- 103303478: olfactory receptor 51I1 [K04257]
- 103303480: olfactory receptor 51Q1-like [K04257]
- 103303481: LOW QUALITY PROTEIN: olfactory receptor 51M1 [K04257]
- 103303482: olfactory receptor 51B2 [K04257]
- 103303485: LOW QUALITY PROTEIN: olfactory receptor 51V1 [K04257]
- 103303486: LOW QUALITY PROTEIN: olfactory receptor 51G2-like [K04257]
- 103303487: olfactory receptor 52P1-like [K04257]
- 103303489: olfactory receptor 52P1-like [K04257]
- 103303490: olfactory receptor 4N2 [K04257]
- 103303492: olfactory receptor 4N4C [K04257]
- 103303493: LOW QUALITY PROTEIN: olfactory receptor 4M1 [K04257]
- 103303494: olfactory receptor 11H6-like [K04257]
- 103303496: LOW QUALITY PROTEIN: olfactory receptor 11H4 [K04257]
- 103303511: olfactory receptor 4S2-like isoform X1 [K04257]
- 103303512: olfactory receptor 4Q3 [K04257]
- 103303514: olfactory receptor 11H6-like [K04257]
- 103303515: olfactory receptor 11G2-like [K04257]
- 103303517: olfactory receptor 11G2 [K04257]
- 103303522: olfactory receptor 6S1 [K04257]
- 103303673: olfactory receptor 5AC2 [K04257]
- 103303900: olfactory receptor 10AG1-like [K04257]
- 103303929: olfactory receptor 5C1 [K04257]
- 103303930: olfactory receptor 1L4 [K04257]
- 103303931: olfactory receptor 1L3-like [K04257]
- 103303932: olfactory receptor 1Q1 [K04257]
- 103303933: olfactory receptor 1J1-like [K04257]
- 103303934: olfactory receptor 1J2 [K04257]
- 103303940: olfactory receptor 1G1-like [K04257]
- 103303941: olfactory receptor 1J4-like [K04257]
- 103303942: olfactory receptor 1L4-like [K04257]
- 103303943: olfactory receptor 1361-like [K04257]
- 103303944: olfactory receptor 1N2-like [K04257]
- 103304020: putative olfactory receptor 2W6 [K04257]
- 103304111: olfactory receptor 52Z1P-like [K04257]
- 103304112: olfactory receptor 51G2-like [K04257]
- 103304113: olfactory receptor 52M1-like [K04257]
- 103304114: olfactory receptor 52E2-like [K04257]
- 103304115: olfactory receptor 52E2 [K04257]
- 103304118: olfactory receptor 52J3 [K04257]
- 103304119: olfactory receptor 51G2-like [K04257]
- 103304120: olfactory receptor 51L1 [K04257]
- 103304121: olfactory receptor 51A4 [K04257]
- 103304122: olfactory receptor 51G2 [K04257]
- 103304123: olfactory receptor 51A7 [K04257]
- 103304124: olfactory receptor 51A7-like [K04257]
- 103304125: olfactory receptor 51S1 [K04257]
- 103304126: olfactory receptor 51F2 [K04257]
- 103304127: olfactory receptor 52A5-like [K04257]
- 103304129: olfactory receptor 51V1-like [K04257]
- 103304131: olfactory receptor 51G2-like [K04257]
- 103304132: olfactory receptor 51G2-like [K04257]
- 103304133: olfactory receptor 51V1-like [K04257]
- 103304134: olfactory receptor 52Z1P-like [K04257]
- 103304135: olfactory receptor 52D1-like [K04257]
- 103304136: olfactory receptor 52D1-like [K04257]
- 103304137: olfactory receptor 52A5-like [K04257]
- 103304138: olfactory receptor 52D1-like [K04257]
- 103304140: olfactory receptor 52D1-like [K04257]
- 103304141: olfactory receptor 52E4-like [K04257]
- 103304147: olfactory receptor 51A4-like [K04257]
- 103304148: olfactory receptor 51G1 [K04257]
- 103304149: olfactory receptor 51T1 [K04257]
- 103304152: olfactory receptor 51H1 [K04257]
- 103304153: olfactory receptor 51H1-like [K04257]
- 103304312: olfactory receptor 51F1-like [K04257]
- 103304313: olfactory receptor 51F1 [K04257]
- 103304315: olfactory receptor 51F2-like [K04257]
- 103304316: olfactory receptor 51E2 [K04257]
- 103304317: olfactory receptor 51I2-like [K04257]
- 103304318: olfactory receptor 51E1 [K04257]
- 103304319: olfactory receptor 51D1 [K04257]
- 103304321: olfactory receptor 52I2 [K04257]
- 103304322: olfactory receptor 52M1 [K04257]
- 103304323: olfactory receptor 52K1 [K04257]
- 103304324: olfactory receptor 52K1-like [K04257]
- 103304326: olfactory receptor 51G2-like [K04257]
- 103304328: olfactory receptor 51F2-like [K04257]
- 103304329: olfactory receptor 51F2-like [K04257]
- 103304330: olfactory receptor 51F2-like [K04257]
- 103304331: olfactory receptor 51I2-like [K04257]
- 103304332: olfactory receptor 52M1-like [K04257]
- 103304333: olfactory receptor 52P1-like [K04257]
- 103304429: olfactory receptor 3A1-like [K04257]
- 103304431: olfactory receptor 3A2-like [K04257]
- 103304432: olfactory receptor 1A1 [K04257]
- 103304433: olfactory receptor 1A1 [K04257]
- 103304434: olfactory receptor-like protein DTMT [K04257]
- 103304436: olfactory receptor-like protein DTMT [K04257]
- OR1R1 (103304437): olfactory receptor 1E5 [K04257]
- 103304439: LOW QUALITY PROTEIN: olfactory receptor 139-like [K04257]
- 103304443: olfactory receptor 3A2-like [K04257]
- 103304448: olfactory receptor 7D4-like [K04257]
- 103304449: olfactory receptor 7D4-like [K04257]
- 103304450: olfactory receptor 7D4-like [K04257]
- 103304453: olfactory receptor 18-like [K04257]
- 103304454: olfactory receptor 7E24-like [K04257]
- 103304455: olfactory receptor 18-like [K04257]
- 103304456: putative gustatory receptor clone PTE01 [K04257]
- 103304457: olfactory receptor 18-like [K04257]
- 103304458: olfactory receptor 7D4-like [K04257]
- 103304459: olfactory receptor 18-like [K04257]
- 103304475: olfactory receptor-like protein OLF4 [K04257]
- 103304476: olfactory receptor 7A17-like [K04257]
- 103304477: olfactory receptor 7A17-like [K04257]
- 103304480: olfactory receptor 7A10-like [K04257]
- 103304535: olfactory receptor 52B4-like [K04257]
- 103304536: olfactory receptor 52B4-like [K04257]
- 103304538: olfactory receptor 52B4-like [K04257]
- 103304539: olfactory receptor 6C6-like [K04257]
- 103304540: olfactory receptor 6C74-like [K04257]
- 103304541: olfactory receptor 6C1 [K04257]
- 103304542: olfactory receptor 6C3 isoform X2 [K04257]
- 103304543: olfactory receptor 6C75 [K04257]
- 103304544: olfactory receptor 1J4-like [K04257]
- 103304545: olfactory receptor 1J4-like [K04257]
- 103304549: olfactory receptor 50-like [K04257]
- 103304553: olfactory receptor 1J4-like [K04257]
- 103304618: olfactory receptor 5F1-like [K04257]
- 103304619: olfactory receptor 1052-like [K04257]
- 103304620: olfactory receptor 5AS1 [K04257]
- 103304621: olfactory receptor 5F1-like [K04257]
- 103304622: olfactory receptor 5F1-like [K04257]
- 103304639: olfactory receptor 12-like [K04257]
- 103304640: olfactory receptor 10A7 [K04257]
- 103304642: olfactory receptor 6C74 [K04257]
- 103304643: olfactory receptor 10C1-like [K04257]
- 103304661: olfactory receptor 4K1 [K04257]
- 103304662: olfactory receptor 4K2-like [K04257]
- 103304688: olfactory receptor 7A17-like [K04257]
- 103304702: olfactory receptor 1J4-like [K04257]
- 103304705: olfactory receptor 6C2 [K04257]
- 103304706: olfactory receptor 6C70-like [K04257]
- 103304708: olfactory receptor 6C6-like [K04257]
- 103304709: olfactory receptor 2Z1-like [K04257]
- 103304712: olfactory receptor 6C2-like [K04257]
- 103304726: LOW QUALITY PROTEIN: olfactory receptor 6C2-like [K04257]
- 103304768: olfactory receptor 52B4-like [K04257]
- 103304825: olfactory receptor 1J4-like [K04257]
- 103304872: olfactory receptor 10J1-like [K04257]
- 103304889: olfactory receptor 11G2-like [K04257]
- 103304902: olfactory receptor 6C3-like [K04257]
- 103304925: olfactory receptor 7D4-like [K04257]
- 103305019: olfactory receptor 6C4-like [K04257]
- 103305052: olfactory receptor 5B3-like [K04257]
- 114227179: LOW QUALITY PROTEIN: olfactory receptor 13H1 [K04257]
- 114228469: olfactory receptor 7A10-like [K04257]
- 114228510: olfactory receptor 5H2-like [K04257]
- 114228511: olfactory receptor 5AC1-like [K04257]
- 114228939: olfactory receptor 8H1-like [K04257]
- 114229083: olfactory receptor 52B2 [K04257]
- 114229086: olfactory receptor 52E8-like [K04257]
- 114229946: olfactory receptor 13C7-like [K04257]
- 114233851: LOW QUALITY PROTEIN: olfactory receptor 1D2-like [K04257]
- 114234946: olfactory receptor 502-like [K04257]
- 129147086: olfactory receptor 18-like [K04257]
- 129147090: putative olfactory receptor 56B2 isoform X1 [K04257]
- 129147306: olfactory receptor 3A2-like [K04257]
- 129147362: olfactory receptor-like protein DTMT [K04257]
- 129147373: olfactory receptor 1E5-like [K04257]
- 129147441: olfactory receptor 3A1 [K04257]
- 129147556: olfactory receptor 5-like [K04257]
- 129148091: olfactory receptor 149-like [K04257]
- 129148151: olfactory receptor 8B12-like [K04257]
- 129149007: olfactory receptor 4L1-like [K04257]
- 129149008: olfactory receptor 4L1-like [K04257]
- 129149273: olfactory receptor 7A10-like [K04257]
- 129149274: olfactory receptor 7A5-like [K04257]
- 129149275: olfactory receptor-like protein OLF4 [K04257]
- 129149277: olfactory receptor 7A17-like [K04257]
- 129149278: olfactory receptor 7A17-like [K04257]
- 129149279: olfactory receptor 7A17-like [K04257]
- 129149280: olfactory receptor 7A17-like [K04257]
- 129149281: olfactory receptor 7A17-like [K04257]
- 129149282: olfactory receptor-like protein OLF4 [K04257]
- 129149283: olfactory receptor 7A5-like [K04257]
- 129149284: olfactory receptor 7A10-like [K04257]
- 129149285: olfactory receptor 7A5-like [K04257]
- 129149289: olfactory receptor 7E24-like [K04257]
- 129149290: olfactory receptor 7E24-like [K04257]
- 129149291: olfactory receptor 18-like [K04257]
- 129149292: olfactory receptor 18-like [K04257]
- 129149293: olfactory receptor 7D4-like [K04257]
- 129149294: olfactory receptor 18-like [K04257]
- 129149295: olfactory receptor 7D4-like [K04257]
- 129149296: olfactory receptor 7D4-like [K04257]
- 129149297: olfactory receptor 7E24-like [K04257]
- 129149298: olfactory receptor 18-like [K04257]
- 129149300: olfactory receptor 18-like [K04257]
- 129149301: olfactory receptor 18-like [K04257]
- 129149302: olfactory receptor 7D4-like [K04257]
- 129149414: olfactory receptor 7D4-like [K04257]
- 129149555: olfactory receptor 1361-like [K04257]
- 129149559: olfactory receptor 7A10-like [K04257]
- 129149560: olfactory receptor-like protein OLF4 [K04257]
- 129149638: olfactory receptor 6C2-like [K04257]
- 129149640: olfactory receptor 6C2-like [K04257]
- 129149641: olfactory receptor 6C70-like [K04257]
- 129149642: olfactory receptor 6C75-like [K04257]
- 129149643: olfactory receptor 6C6-like [K04257]
- 129149644: olfactory receptor 6C75-like [K04257]
- 129149645: olfactory receptor 9K2-like [K04257]
- 129149646: olfactory receptor 9K2 [K04257]
- 129149710: olfactory receptor 6C4-like [K04257]
- 129149711: olfactory receptor 6C2-like [K04257]
- 129149712: olfactory receptor 6C2-like [K04257]
- 129149713: olfactory receptor 6C2-like [K04257]
- 129149714: olfactory receptor 6C2-like [K04257]
- 129149715: olfactory receptor 6C2-like [K04257]
- 129149717: olfactory receptor 6C65-like [K04257]
- 129149719: olfactory receptor 6C65-like [K04257]
- 129149721: olfactory receptor 6C76-like [K04257]
- 129151078: olfactory receptor 502-like [K04257]
- 129151080: olfactory receptor 502-like [K04257]
- 129151081: olfactory receptor 491-like [K04257]
- 129151082: olfactory receptor 491-like [K04257]
- 129151200: olfactory receptor 5B3-like [K04257]
- 129151208: olfactory receptor 8K3-like [K04257]
- 129151213: olfactory receptor 4D6 [K04257]
- 129151218: olfactory receptor 4D6-like [K04257]
- 129151223: olfactory receptor 51I2-like [K04257]
- 129151229: olfactory receptor 51I2-like [K04257]
- 129151245: olfactory receptor 52N4-like [K04257]
- 129151246: olfactory receptor 52N4-like [K04257]
- 129151247: olfactory receptor 52N4 [K04257]
- 129151253: olfactory receptor 5AL1-like [K04257]
- 129151255: olfactory receptor 5F1-like [K04257]
- 129151257: olfactory receptor 52R1 [K04257]
- 129151258: olfactory receptor 52R1-like [K04257]
- 129151261: olfactory receptor 52R1-like [K04257]
- 129151262: olfactory receptor 5F1-like [K04257]
- 129151272: olfactory receptor 52A5-like [K04257]
- 129151273: olfactory receptor 10AG1-like [K04257]
- 129151274: olfactory receptor 10AG1-like [K04257]
- 129151283: olfactory receptor 8H1-like [K04257]
- 129151291: olfactory receptor 10Q1 [K04257]
- 129151292: olfactory receptor 52P1-like [K04257]
- 129151304: olfactory receptor 52P1-like [K04257]
- 129151305: olfactory receptor 51I2-like [K04257]
- 129151306: putative olfactory receptor 56B2 [K04257]
- 129151307: putative olfactory receptor 56B2 [K04257]
- 129151308: putative olfactory receptor 56B2 [K04257]
- 129151309: olfactory receptor 2D2 [K04257]
- 129151311: olfactory receptor 491-like [K04257]
- 129151321: olfactory receptor 5B3-like [K04257]
- 129151322: olfactory receptor 5G3-like [K04257]
- 129151323: LOW QUALITY PROTEIN: olfactory receptor 5G3-like [K04257]
- 129151324: olfactory receptor 8K3-like [K04257]
- 129151325: olfactory receptor 8K3-like [K04257]
- 129151326: olfactory receptor 8H1-like [K04257]
- 129151327: olfactory receptor 8H1-like [K04257]
- 129151328: olfactory receptor 10AG1-like [K04257]
- 129151329: olfactory receptor 1019-like [K04257]
- 129151413: olfactory receptor 13-like [K04257]
- 129151442: olfactory receptor-like protein OLF3 [K04257]
- 129151467: olfactory receptor 9A4-like [K04257]
- 129151516: olfactory receptor 9A4-like [K04257]
- 129151581: olfactory receptor 50-like [K04257]
- 129151770: olfactory receptor 1J4-like [K04257]
- 129151771: olfactory receptor 1J4-like [K04257]
- PRKACB (103284158): cAMP-dependent protein kinase catalytic subunit beta [K04345; EC 2.7.11.11]
- PRKACA (103300989): cAMP-dependent protein kinase catalytic subunit alpha isoform X2 [K04345; EC 2.7.11.11]
- ARRB1 (103293603): beta-arrestin-1 [K04439]
- ARRB2 (103299847): beta-arrestin-2 [K04439]
- CAMK2G (103289578): calcium/calmodulin-dependent protein kinase type II subunit gamma isoform X1 [K04515; EC 2.7.11.17]
- CAMK2A (103295749): calcium/calmodulin-dependent protein kinase type II subunit alpha [K04515; EC 2.7.11.17]
- CAMK2D (103298154): calcium/calmodulin-dependent protein kinase type II subunit delta isoform X1 [K04515; EC 2.7.11.17]
- CAMK2B (103303624): calcium/calmodulin-dependent protein kinase type II subunit beta [K04515; EC 2.7.11.17]
- GNB1 (103295279): guanine nucleotide-binding protein G(I)/G(S)/G(T) subunit beta-1 isoform X3 [K04536]
- GNG7 (103294263): guanine nucleotide-binding protein G(I)/G(S)/G(O) subunit gamma-7 [K04543]
- GNG13 (103300750): guanine nucleotide-binding protein G(I)/G(S)/G(O) subunit gamma-13 [K04547]
- GNAL (103302698): guanine nucleotide-binding protein G(olf) subunit alpha isoform X1 [K04633]
- CNGA2 (103301699): cyclic nucleotide gated channel alpha 2 [K04949]
- CNGA3 (103299679): cyclic nucleotide gated channel alpha 3 [K04950]
- CNGA4 (103302800): cyclic nucleotide gated channel alpha 4 [K04951]
- CNGB1 (103284793): cyclic nucleotide gated channel beta 1 [K04952]
- SLC8A3 (103283618): sodium/calcium exchanger 3 [K05849]
- SLC8A2 (103297679): sodium/calcium exchanger 2 [K05849]
- SLC8A1 (103305443): sodium/calcium exchanger 1 isoform X1 [K05849]
- PRKG1 (103296371): cGMP-dependent protein kinase 1 isoform X1 [K07376; EC 2.7.11.12]
- ADCY3 (103305553): adenylate cyclase type 3 [K08043; EC 4.6.1.1]
- 103293685: guanylate cyclase D-like [K12321; EC 4.6.1.2]
- GUCY2D (103296883): retinal guanylyl cyclase 1 [K12321; EC 4.6.1.2]
- SLC24A4 (103292247): solute carrier family 24 (sodium/potassium/calcium exchanger), member 4 [K13752]
- PDE1A (103283469): dual specificity calcium/calmodulin-dependent 3',5'-cyclic nucleotide phosphodiesterase 1A isoform X1 [K13755; EC 3.1.4.17]
- PDE1B (103285376): dual specificity calcium/calmodulin-dependent 3',5'-cyclic nucleotide phosphodiesterase 1B [K13755; EC 3.1.4.17]
- PDE1C (103291430): dual specificity calcium/calmodulin-dependent 3',5'-cyclic nucleotide phosphodiesterase 1C isoform X1 [K13755; EC 3.1.4.17]
- RGS2 (103293476): regulator of G-protein signaling 2 [K18154]
- PDE2A (103293571): cGMP-dependent 3',5'-cyclic phosphodiesterase [K18283; EC 3.1.4.17]
- PRKG2 (103287900): cGMP-dependent protein kinase 2 isoform X1 [K19477; EC 2.7.11.12]
- ANO2 (103288997): anoctamin-2 [K19497]
- NCALD (103292304): neurocalcin-delta [K19695]

This pathway is Olfactory transduction - Eptesicus fuscus (big brown bat).
KEGG pathway efus04740
